Phospholipid metabolism in Helcococcus ovis

Class: Lipid metabolism. Proteins placed by automatic annotation (unreviewed entries).

Member: acyl phosphate:glycerol-3-phosphate acyltransferase (EC 2.3.1.275). Genes: plsY (EQF91_07310, A0A4R9C113)
  an acyl phosphate + sn-glycerol 3-phosphate = a 1-acyl-sn-glycero-3-phosphate + phosphate [RHEA:34075]
Member: phosphate acyltransferase (EC 2.3.1.274). Genes: plsX (EQF91_02080, A0A4R9C334)
  a fatty acyl-[ACP] + phosphate = an acyl phosphate + holo-[ACP] [RHEA:42292]
